# Nutrient uptake > nitrogen assimilation > ammonium assimilation > glutamine synthetase activities > cytosolic glutamine synthetase (GLN1)

Organism: Lactuca sativa
Source: MapMan bin assignment (PLAZA 5.0)

Genes assigned to this bin (3):
- Lsat_1_v5_gn_0_10461
- Lsat_1_v5_gn_3_63880
- Lsat_1_v5_gn_2_68621

Identifier: 25.1.4.1.1
Parent bin: Nutrient uptake > nitrogen assimilation > ammonium assimilation > glutamine synthetase activities
